Organism: Flavobacterium bomense. Proteins placed by automatic annotation (unreviewed entries).

Member: starch synthase (EC 2.4.1.21). Genes: glgA (EKL98_03945, A0A432CQI2)
  [(1->4)-alpha-D-glucosyl](n) + ADP-alpha-D-glucose = [(1->4)-alpha-D-glucosyl](n+1) + ADP + H(+) [RHEA:18189]
Other members. Genes: glgB (EKL98_03935, A0A432CQ83)

Pathway: glycogen biosynthesis (glycan biosynthesis) in Flavobacterium bomense.
